Path2Models BMID000000141043: Lipoic acid metabolism
Organism: Pantoea vagans (strain C9-1)
6 reactions and 3 genes.
The model assigns no subsystems; reactions are grouped by the KEGG pathway of their KEGG reaction, so a group may be only a fragment of its pathway. Arrows are two-way because the pipeline did not curate directions.

1. R07771, EC 2.7.7.63
   AMP + a [lipoyl-carrier protein] N6-lipoyl-L-lysine <=> lipoyl-AMP(1-) + apoprotein  (intracellular)
   Genes: Pvag_pPag30250

2. ATP:lipoate adenylyltransferase, EC 2.7.7.63
   H(+) + lipoate + ATP <=> diphosphate(3-) + lipoyl-AMP(1-)  (intracellular)
   Genes: Pvag_pPag30250

3. lipoyl-[acp]:protein N6-lipoyltransferase, EC 2.3.1.181
   holo-[acyl-carrier protein] + a [lipoyl-carrier protein] N6-lipoyl-L-lysine <=> Lipoyl-[acp] + apoprotein  (intracellular)
   Genes: Pvag_0485

4. octanoyl-[acp]:sulfur sulfurtransferase, EC 2.8.1.8
   2 5'-deoxyadenosine + 2 L-methionine zwitterion + Lipoyl-[acp] <=> 2 S-adenosyl-L-methionine + 2 a sulfur acceptor + octanoyl-[acyl-carrier protein]  (intracellular)
   Genes: Pvag_0484

5. protein N6-(octanoyl)lysine:sulfur sulfurtransferase, EC 2.8.1.8
   2 5'-deoxyadenosine + 2 L-methionine zwitterion + a [lipoyl-carrier protein] N6-lipoyl-L-lysine <=> 2 S-adenosyl-L-methionine + Protein N6-(octanoyl)lysine + 2 a sulfur acceptor  (intracellular)
   Genes: Pvag_0484

6. octanoyl-[acp]:protein N6-octanoyltransferase, EC 2.3.1.181
   apoprotein + octanoyl-[acyl-carrier protein] <=> Protein N6-(octanoyl)lysine + holo-[acyl-carrier protein]  (intracellular)
   Genes: Pvag_0485

Genes: Pvag_0484, Pvag_0485, Pvag_pPag30250